Arginine and proline metabolism - Molothrus aeneus (bronzed cowbird)
KEGG pathway maen00330
Organism: Molothrus aeneus (bronzed cowbird) (Eukaryotes > Animals > Birds > Passeriformes)
Derived from the reference map by orthology, which does not show that the pathway is active here.
Only part of this genome's gene assignments is listed here.
Class: Metabolism > Amino acid metabolism

## Creatine pathway (module M00047, complete in this genome)
1) L-Arginine <=> Guanidinoacetate. L-Arginine + Glycine <=> L-Ornithine + Guanidinoacetate (R00565, EC 2.1.4.1). Catalysed by glycine amidinotransferase: GATM (136562066).
2) Guanidinoacetate => Creatine. S-Adenosyl-L-methionine + Guanidinoacetate <=> S-Adenosyl-L-homocysteine + Creatine (R01883, EC 2.1.1.2). Catalysed by guanidinoacetate N-methyltransferase: GAMT (136567028).
3) Creatine => Phosphocreatine. ATP + Creatine <=> ADP + Phosphocreatine (R01881, EC 2.7.3.2). Catalysed by creatine kinase: CKB (136558111), CKMT1A (136562167), CKMT2 (136569077).
4) Phosphocreatine => Creatinine. Phosphocreatine <=> Creatinine + Orthophosphate (R07420). Non-enzymatic.

## Polyamine biosynthesis, arginine => ornithine => putrescine (module M00134, complete in this genome)
1) L-Arginine => L-Ornithine. L-Arginine + H2O <=> L-Ornithine + Urea (R00551, EC 3.5.3.1). Catalysed by arginase: ARG2 (136558453).
2) L-Ornithine => Putrescine. L-Ornithine <=> Putrescine + CO2 (R00670, EC 4.1.1.17). Catalysed by ornithine decarboxylase: ODC1 (136554056).

## Further reactions
L-Arginine => Agmatine. L-Arginine <=> Agmatine + CO2 (R00566, EC 4.1.1.19). Catalysed by arginine decarboxylase: AZIN2 (136565952).
S-Adenosyl-L-methionine => S-Adenosylmethioninamine. S-Adenosyl-L-methionine + H+ <=> S-Adenosylmethioninamine + CO2 (R00178, EC 4.1.1.50). Catalysed by S-adenosylmethionine decarboxylase: AMD1 (136554816).
N4-Acetylaminobutanal => 4-Acetamidobutanoate. N4-Acetylaminobutanal + NAD+ + H2O <=> 4-Acetamidobutanoate + NADH + H+ (R05050, EC 1.2.1.3). Catalysed by aldehyde dehydrogenase family 9 member A1: ALDH9A1 (136559833); aldehyde dehydrogenase family 7 member A1: ALDH7A1 (136568654).
L-Arginine => N(omega)-Hydroxyarginine. L-Arginine + Oxygen + NADPH + H+ <=> N(omega)-Hydroxyarginine + NADP+ + H2O (R00558, EC 1.14.13.39). Catalysed by nitric-oxide synthase, brain: NOS1 (136564500); nitric-oxide synthase, inducible: NOS2 (136564989).
N(omega)-Hydroxyarginine => Nitric oxide. NADPH + 2 N(omega)-Hydroxyarginine + 2 Oxygen + H+ <=> NADP+ + 2 Nitric oxide + 2 L-Citrulline + 2 H2O (R00111, EC 1.14.13.39). Catalysed by nitric-oxide synthase, brain: NOS1; nitric-oxide synthase, inducible: NOS2.
4-Aminobutanoate => 4-Guanidinobutanoate. L-Arginine + 4-Aminobutanoate <=> L-Ornithine + 4-Guanidinobutanoate (R01989, EC 2.1.4.1). Catalysed by glycine amidinotransferase: GATM.
4-Aminobutanoate => Homocarnosine. Homocarnosine + H2O <=> 4-Aminobutanoate + L-Histidine (R01992, EC 3.4.13.18, 3.4.13.20). Catalysed by beta-Ala-His dipeptidase: CNDP1 (136554271); cytosolic nonspecific dipeptidase: CNDP2 (136563612).
4-Aminobutyraldehyde => 4-Aminobutanoate. 4-Aminobutyraldehyde + NADP+ + H2O <=> 4-Aminobutanoate + NADPH + H+ (R01986, EC 1.2.1.3). Catalysed by aldehyde dehydrogenase family 9 member A1: ALDH9A1; aldehyde dehydrogenase family 7 member A1: ALDH7A1.
4-Aminobutyraldehyde => 4-Aminobutanoate. 4-Aminobutyraldehyde + NAD+ + H2O <=> 4-Aminobutanoate + NADH + H+ (R02549, EC 1.2.1.3). Catalysed by aldehyde dehydrogenase family 9 member A1: ALDH9A1; aldehyde dehydrogenase family 7 member A1: ALDH7A1.
S-Adenosylmethioninamine + Spermidine => Spermine. S-Adenosylmethioninamine + Spermidine <=> 5'-Methylthioadenosine + Spermine (R02869, EC 2.5.1.22). Catalysed by spermine synthase: SMS (136553709).
L-erythro-4-Hydroxyglutamate => (4R)-4-Hydroxy-2-oxoglutarate. L-erythro-4-Hydroxyglutamate + 2-Oxoglutarate <=> (4R)-4-Hydroxy-2-oxoglutarate + L-Glutamate (R05052, EC 2.6.1.1). Catalysed by aspartate aminotransferase, mitochondrial: GOT2 (136561201).
D-Proline => 1-Pyrroline-2-carboxylate. D-Proline + Oxygen <=> 1-Pyrroline-2-carboxylate + Hydrogen peroxide (R02894, EC 1.4.3.3). Catalysed by D-amino-acid oxidase: DAO (136564226).

## Modules complete in this genome
Polyamine biosynthesis, arginine => ornithine => putrescine (M00134)
Creatine pathway (M00047)
